Organism: Xenorhabdus kozodoii. Proteins placed by automatic annotation (unreviewed entries).

Sub-pathway: D-ribose 5-phosphate from beta-D-ribopyranose
Step 2 of 2: ribokinase (EC 2.7.1.15). Genes: rbsK (Xkoz_01211, A0A2D0LF10)
  D-ribose + ATP = D-ribose 5-phosphate + ADP + H(+) [RHEA:13697]

Pathway: D-ribose degradation (carbohydrate metabolism) in Xenorhabdus kozodoii.
